A KEGG organism pathway
Organism: Mycoplasmoides pneumoniae FH (Prokaryotes > Bacteria > Mycoplasmatota > Mycoplasmoides)
Derived from the reference map by orthology, which does not show that the pathway is active here.

## Reactions
* L-Selenocysteine => L-Alanine + Hydrogen selenide. L-Selenocysteine + Reduced acceptor <=> Hydrogen selenide + L-Alanine + Acceptor (R03599, EC 4.4.1.16). Catalysed by cysteine desulfurase / selenocysteine lyase: MPNE_0567.
* L-Selenomethionine => Selenomethionyl-tRNA(Met). ATP + L-Selenomethionine + tRNA(Met) <=> AMP + Diphosphate + Selenomethionyl-tRNA(Met) (R04773, EC 6.1.1.10). Catalysed by methionyl-tRNA synthetase: metG (MPNE_0026).
* Selenite => Hydrogen selenide. Hydrogen selenide + 3 NADP+ + 3 H2O <=> Selenite + 3 NADPH + 5 H+ (R03596, EC 1.8.1.9). Catalysed by thioredoxin reductase (NADPH): trxB (MPNE_0272).
* Methylselenic acid => Methaneselenol. 2 NADPH + 2 H+ + Methylselenic acid <=> 2 NADP+ + 2 H2O + Methaneselenol (R09372, EC 1.8.1.9). Catalysed by thioredoxin reductase (NADPH): trxB.

This pathway is Selenocompound metabolism - Mycoplasmoides pneumoniae FH.
KEGG pathway mpj00450
Class: Metabolism > Metabolism of other amino acids
